Protein biosynthesis > mRNA quality control > NMD Nonsense-Mediated Decay > SMG1C protein kinase complex > kinase component SMG1
Lonicera japonica, MapMan bin assignment (PLAZA 5.0)

Identifier: 17.3.2.2.1
Parent bin: Protein biosynthesis > mRNA quality control > NMD Nonsense-Mediated Decay > SMG1C protein kinase complex

Genes assigned to this bin (1):
- Lj5A204T93
